UMP biosynthesis via de novo pathway in Microbacterium aerolatum

Class: Pyrimidine metabolism. Proteins placed by automatic annotation (unreviewed entries).

Sub-pathway: (S)-dihydroorotate from bicarbonate
Step 1 of 3: carbamoyl-phosphate synthase (glutamine-hydrolyzing) (EC 6.3.5.5); glutaminase (EC 3.5.1.2). Genes: carA (MAE01_12100, A0A511ACY3)
  hydrogencarbonate + L-glutamine + 2 ATP + H2O = carbamoyl phosphate + L-glutamate + 2 ADP + phosphate + 2 H(+) [RHEA:18633]
  L-glutamine + H2O = L-glutamate + NH4(+) [RHEA:15889]
Step 1 of 3: carbamoyl-phosphate synthase (glutamine-hydrolyzing) (EC 6.3.5.5); carbamoyl-phosphate synthase (ammonia) (EC 6.3.4.16). Genes: carB (MAE01_12090, A0A511AF68)
  hydrogencarbonate + L-glutamine + 2 ATP + H2O = carbamoyl phosphate + L-glutamate + 2 ADP + phosphate + 2 H(+) [RHEA:18633]
  hydrogencarbonate + NH4(+) + 2 ATP = carbamoyl phosphate + 2 ADP + phosphate + 2 H(+) [RHEA:18029]
Step 2 of 3: aspartate carbamoyltransferase (EC 2.1.3.2). Genes: pyrB (MAE01_12130, A0A511AJB7)
  carbamoyl phosphate + L-aspartate = N-carbamoyl-L-aspartate + phosphate + H(+) [RHEA:20013]
Step 3 of 3: dihydroorotase (EC 3.5.2.3). Genes: pyrC (MAE01_12120, A0A511ADE4)
  (S)-dihydroorotate + H2O = N-carbamoyl-L-aspartate + H(+) [RHEA:24296]

Sub-pathway: orotate from (S)-dihydroorotate (quinone route)
Step 1 of 1: dihydroorotate dehydrogenase (quinone) (EC 1.3.5.2). Genes: pyrD (MAE01_20450, A0A511AFF4)
  (S)-dihydroorotate + a quinone = orotate + a quinol [RHEA:30187]

Sub-pathway: UMP from orotate
Step 1 of 2: orotate phosphoribosyltransferase (EC 2.4.2.10). Genes: pyrE (MAE01_09630, A0A511AIJ7)
  orotidine 5'-phosphate + diphosphate = orotate + 5-phospho-alpha-D-ribose 1-diphosphate [RHEA:10380]
Step 2 of 2: orotidine-5'-phosphate decarboxylase (EC 4.1.1.23). Genes: MAE01_12080 (A0A511AD80)
  orotidine 5'-phosphate + H(+) = UMP + CO2 [RHEA:11596]
